# Phytohormone action > signalling peptides > NCRP (non-cysteine-rich-peptide) category > CLE-peptide activity

Organism: Daucus carota
Source: MapMan bin assignment (PLAZA 5.0)

Phytohormone action > signalling peptides > NCRP (non-cysteine-rich-peptide) category > CLE-peptide activity > CLE-precursor polypeptide (22):
- DCAR_006716
- DCAR_007120
- DCAR_007184
- DCAR_008411
- DCAR_010697
- DCAR_012235
- DCAR_012933
- DCAR_014686
- DCAR_018190
- DCAR_019589
- DCAR_020585
- DCAR_021013
- DCAR_022181
- DCAR_023591
- DCAR_023658
- DCAR_025362
- DCAR_025916
- DCAR_026016
- DCAR_026732
- DCAR_026780
- DCAR_027454
- DCAR_030230

Identifier: 11.10.1.10
Parent bin: Phytohormone action > signalling peptides > NCRP (non-cysteine-rich-peptide) category
Child terms with annotated genes: Phytohormone action > signalling peptides > NCRP (non-cysteine-rich-peptide) category > CLE-peptide activity > CLE-precursor polypeptide (22)
